A KEGG organism pathway
Organism: Harpia harpyja (harpy eagle) (Eukaryotes > Animals > Birds > Accipitriformes)
The steps and any description are KEGG's general ones. This genome's genes are matched to them by orthology.
Only part of this genome's gene assignments is listed here.

Genes
- GET3 (128147390): arsenite/tail-anchored protein-transporting ATPase [K01551; EC 7.3.2.7, 7.3.-.-]
- SRP14 (128139686): signal recognition particle subunit SRP14 [K03104]
- SRP19 (128137395): signal recognition particle subunit SRP19 [K03105]
- 128139759: signal recognition particle subunit SRP54 [K03106; EC 3.6.5.4]
- SRP68 (128150962): signal recognition particle subunit SRP68 [K03107]
- SRP72 (128136717): signal recognition particle subunit SRP72 [K03108]
- SRP9 (128150111): signal recognition particle subunit SRP9 [K03109]
- SEC61G (128145426): protein transport protein SEC61 subunit gamma and related proteins [K07342]
- SEC61B (128142079): protein transport protein SEC61 subunit beta [K09481]
- HSPA5 (128154804): endoplasmic reticulum chaperone BiP [K09490; EC 5.6.1.10]
- SEC63 (128139254): translocation protein SEC63 [K09540]
- IMMP1L (128152906): (RefSeq) mitochondrial inner membrane protease subunit 1 isoform X1 [K09647; EC 3.4.21.-]
- IMMP2L (128143131): (RefSeq) mitochondrial inner membrane protease subunit 2 isoform X1 [K09648; EC 3.4.21.-]
- SEC61A1 (128137014): protein transport protein SEC61 subunit alpha [K10956]
- SEC61A2 (128142645): protein transport protein SEC61 subunit alpha [K10956]
- SRPRB (128148685): signal recognition particle receptor subunit beta [K12272]
- SEC62 (128149034): translocation protein SEC62 [K12275]
- SPCS1 (128136968): signal peptidase complex subunit 1 [K12946; EC 3.4.-.-]
- SPCS2 (128153411): signal peptidase complex subunit 2 [K12947; EC 3.4.-.-]
- SPCS3 (128138147): signal peptidase complex subunit 3 [K12948; EC 3.4.-.-]
- SEC11C (128137752): (RefSeq) signal peptidase complex catalytic subunit SEC11C [K13280; EC 3.4.21.89]
- SEC11A (128151290): (RefSeq) signal peptidase complex catalytic subunit SEC11A isoform X1 [K13280; EC 3.4.21.89]
- SRPRA (128141513): signal recognition particle receptor subunit alpha [K13431]
- SGTA (128147911): small glutamine-rich tetratricopeptide repeat-containing protein alpha [K16365]
- GET4 (128134785): (RefSeq) Golgi to ER traffic protein 4 homolog isoform X1 [K23387]
- BAG6 (128135816): (RefSeq) LOW QUALITY PROTEIN: large proline-rich protein BAG6 [K23390]
- TMEM208 (128146630): SRP-independent targeting protein 2 [K27164]

Name of this pathway: Protein export - Harpia harpyja (harpy eagle)
KEGG pathway hhar03060
Class: Genetic Information Processing > Folding, sorting and degradation
